Pathway: Atrazine degradation - Halomonas litopenaei
KEGG pathway hlb00791
Organism: Halomonas litopenaei (Prokaryotes > Bacteria > other Gammaproteobacteria > Halomonas)
Derived from the reference map by orthology, which does not show that the pathway is active here.
Only part of this genome's gene assignments is listed here.
Class: Metabolism > Xenobiotics biodegradation and metabolism

Reactions:
  Urea => CO2. Urea + H2O <=> CO2 + 2 Ammonia (R00131, EC 3.5.1.5). Catalysed by urease subunit alpha: ureC (ACS8MR_11865); urease subunit gamma: ureA (ACS8MR_11875).
  Urea => HCO3-. Urea + 2 H2O <=> HCO3- + 2 Ammonia (R13420, EC 3.5.1.5). Catalysed by urease subunit alpha: ureC; urease subunit gamma: ureA.
